LPS O-antigen biosynthesis in Actinobacillus succinogenes 130Z

Class: Bacterial outer membrane biogenesis. Proteins placed by automatic annotation (unreviewed entries).

Member: dTDP-4-dehydrorhamnose reductase (EC 1.1.1.133). Genes: Asuc_0830 (A6VMK3)
  dTDP-beta-L-rhamnose + NADP(+) = dTDP-4-dehydro-beta-L-rhamnose + NADPH + H(+) [RHEA:21796]
Member: UDP-N-acetylglucosamine--undecaprenyl-phosphate N-acetylglucosaminephosphotransferase (EC 2.7.8.33). Genes: wecA (Asuc_1760, A6VQ65)
  di-trans,octa-cis-undecaprenyl phosphate + UDP-N-acetyl-alpha-D-glucosamine = N-acetyl-alpha-D-glucosaminyl-di-trans,octa-cis-undecaprenyl diphosphate + UMP [RHEA:28090]
